L-arginine degradation via AST pathway in Neiella litorisoli

Class: Amino-acid degradation. Proteins placed by automatic annotation (unreviewed entries).

Sub-pathway: L-glutamate and succinate from L-arginine
Step 2 of 5: N-succinylarginine dihydrolase (EC 3.5.3.23). Genes: astB (IC617_07360, A0A8J6UIV7)
  N(2)-succinyl-L-arginine + 2 H2O + 2 H(+) = N(2)-succinyl-L-ornithine + 2 NH4(+) + CO2 [RHEA:19533]
Step 4 of 5: succinylglutamate-semialdehyde dehydrogenase (EC 1.2.1.71). Genes: astD (IC617_00820, A0A8J6UKY1)
  N-succinyl-L-glutamate 5-semialdehyde + NAD(+) + H2O = N-succinyl-L-glutamate + NADH + 2 H(+) [RHEA:10812]
Step 5 of 5: succinylglutamate desuccinylase (EC 3.5.1.96). Genes: astE (IC617_04645, A0A8J6QU95)
  N-succinyl-L-glutamate + H2O = L-glutamate + succinate [RHEA:15169]
